Fatty acid degradation - Oricola thermophila
KEGG pathway orm00071
Organism: Oricola thermophila (Prokaryotes > Bacteria > Alphaproteobacteria > Oricola)
Derived from the reference map by orthology, which does not show that the pathway is active here.
Class: Metabolism > Lipid metabolism

beta-Oxidation (module M00087, partly present)
1. Palmitoyl-CoA => trans-Hexadec-2-enoyl-CoA. Palmitoyl-CoA + FAD <=> trans-Hexadec-2-enoyl-CoA + FADH2 (R01279, EC 1.3.8.8). Catalysed by long-chain-acyl-CoA dehydrogenase: HTY61_13155.
2. trans-Hexadec-2-enoyl-CoA <=> (S)-3-Hydroxyhexadecanoyl-CoA. (S)-3-Hydroxyhexadecanoyl-CoA <=> trans-Hexadec-2-enoyl-CoA + H2O (R04738, EC 4.2.1.17). Catalysed by enoyl-CoA hydratase: HTY61_00170, HTY61_14170; 3-hydroxyacyl-CoA dehydrogenase / enoyl-CoA hydratase / 3-hydroxybutyryl-CoA epimerase: HTY61_13170.
3. (S)-3-Hydroxyhexadecanoyl-CoA <=> 3-Oxopalmitoyl-CoA. (S)-3-Hydroxyhexadecanoyl-CoA + NAD+ <=> 3-Oxopalmitoyl-CoA + NADH + H+ (R04737, EC 1.1.1.35). Catalysed by 3-hydroxyacyl-CoA dehydrogenase / enoyl-CoA hydratase / 3-hydroxybutyryl-CoA epimerase: HTY61_13170; 3-hydroxyacyl-CoA dehydrogenase: HTY61_02745, HTY61_11455.
4. 3-Oxopalmitoyl-CoA <=> Tetradecanoyl-CoA + Acetyl-CoA. Reaction R03991. No gene is listed for this step.
5. Tetradecanoyl-CoA => trans-Tetradec-2-enoyl-CoA. Tetradecanoyl-CoA + FAD <=> trans-Tetradec-2-enoyl-CoA + FADH2 (R03990, EC 1.3.8.8). Catalysed by long-chain-acyl-CoA dehydrogenase: HTY61_13155.
6. trans-Tetradec-2-enoyl-CoA <=> (S)-3-Hydroxytetradecanoyl-CoA. (S)-3-Hydroxytetradecanoyl-CoA <=> trans-Tetradec-2-enoyl-CoA + H2O (R04740, EC 4.2.1.17). Catalysed by enoyl-CoA hydratase: HTY61_00170, HTY61_14170; 3-hydroxyacyl-CoA dehydrogenase / enoyl-CoA hydratase / 3-hydroxybutyryl-CoA epimerase: HTY61_13170.
7. (S)-3-Hydroxytetradecanoyl-CoA <=> 3-Oxotetradecanoyl-CoA. (S)-3-Hydroxytetradecanoyl-CoA + NAD+ <=> 3-Oxotetradecanoyl-CoA + NADH (R04739, EC 1.1.1.35). Catalysed by 3-hydroxyacyl-CoA dehydrogenase / enoyl-CoA hydratase / 3-hydroxybutyryl-CoA epimerase: HTY61_13170; 3-hydroxyacyl-CoA dehydrogenase: HTY61_02745, HTY61_11455.
8. 3-Oxotetradecanoyl-CoA <=> Lauroyl-CoA + Acetyl-CoA. Reaction R03858. No gene is listed for this step.
9. Lauroyl-CoA => 2-trans-Dodecenoyl-CoA. Lauroyl-CoA + FAD <=> 2-trans-Dodecenoyl-CoA + FADH2 (R03857, EC 1.3.8.8). Catalysed by long-chain-acyl-CoA dehydrogenase: HTY61_13155.
10. 2-trans-Dodecenoyl-CoA <=> (S)-3-Hydroxydodecanoyl-CoA. (S)-3-Hydroxydodecanoyl-CoA <=> 2-trans-Dodecenoyl-CoA + H2O (R04170, EC 4.2.1.17). Catalysed by enoyl-CoA hydratase: HTY61_00170, HTY61_14170; 3-hydroxyacyl-CoA dehydrogenase / enoyl-CoA hydratase / 3-hydroxybutyryl-CoA epimerase: HTY61_13170.
11. (S)-3-Hydroxydodecanoyl-CoA <=> 3-Oxododecanoyl-CoA. (S)-3-Hydroxydodecanoyl-CoA + NAD+ <=> 3-Oxododecanoyl-CoA + NADH + H+ (R04741, EC 1.1.1.35). Catalysed by 3-hydroxyacyl-CoA dehydrogenase / enoyl-CoA hydratase / 3-hydroxybutyryl-CoA epimerase: HTY61_13170; 3-hydroxyacyl-CoA dehydrogenase: HTY61_02745, HTY61_11455.
12. 3-Oxododecanoyl-CoA <=> Decanoyl-CoA + Acetyl-CoA. Reaction R04742. No gene is listed for this step.
13. Decanoyl-CoA => trans-Dec-2-enoyl-CoA. Decanoyl-CoA + FAD <=> trans-Dec-2-enoyl-CoA + FADH2 (R04754, EC 1.3.8.8). Catalysed by long-chain-acyl-CoA dehydrogenase: HTY61_13155.
14. trans-Dec-2-enoyl-CoA <=> (S)-Hydroxydecanoyl-CoA. (S)-Hydroxydecanoyl-CoA <=> trans-Dec-2-enoyl-CoA + H2O (R04744, EC 4.2.1.17). Catalysed by enoyl-CoA hydratase: HTY61_00170, HTY61_14170; 3-hydroxyacyl-CoA dehydrogenase / enoyl-CoA hydratase / 3-hydroxybutyryl-CoA epimerase: HTY61_13170.
15. (S)-Hydroxydecanoyl-CoA <=> 3-Oxodecanoyl-CoA. (S)-Hydroxydecanoyl-CoA + NAD+ <=> 3-Oxodecanoyl-CoA + NADH + H+ (R04743, EC 1.1.1.35). Catalysed by 3-hydroxyacyl-CoA dehydrogenase: HTY61_02745, HTY61_11455.
16. 3-Oxodecanoyl-CoA <=> Octanoyl-CoA + Acetyl-CoA. Reaction R03778. No gene is listed for this step.
17. Octanoyl-CoA => trans-Oct-2-enoyl-CoA. Octanoyl-CoA + FAD <=> trans-Oct-2-enoyl-CoA + FADH2 (R03777, EC 1.3.8.8). Catalysed by long-chain-acyl-CoA dehydrogenase: HTY61_13155.
18. trans-Oct-2-enoyl-CoA <=> (S)-3-Hydroxyoctanoyl-CoA. (S)-3-Hydroxyoctanoyl-CoA <=> trans-Oct-2-enoyl-CoA + H2O (R04746, EC 4.2.1.17). Catalysed by enoyl-CoA hydratase: HTY61_00170, HTY61_14170; 3-hydroxyacyl-CoA dehydrogenase / enoyl-CoA hydratase / 3-hydroxybutyryl-CoA epimerase: HTY61_13170.
19. (S)-3-Hydroxyoctanoyl-CoA <=> 3-Oxooctanoyl-CoA. (S)-3-Hydroxyoctanoyl-CoA + NAD+ <=> 3-Oxooctanoyl-CoA + NADH + H+ (R04745, EC 1.1.1.35). Catalysed by 3-hydroxyacyl-CoA dehydrogenase / enoyl-CoA hydratase / 3-hydroxybutyryl-CoA epimerase: HTY61_13170; 3-hydroxyacyl-CoA dehydrogenase: HTY61_02745, HTY61_11455.
20. 3-Oxooctanoyl-CoA <=> Hexanoyl-CoA + Acetyl-CoA. Reaction R04747. No gene is listed for this step.
21. Hexanoyl-CoA => trans-Hex-2-enoyl-CoA. Hexanoyl-CoA + FAD <=> trans-Hex-2-enoyl-CoA + FADH2 (R04751, EC 1.3.8.8). Catalysed by long-chain-acyl-CoA dehydrogenase: HTY61_13155.
22. trans-Hex-2-enoyl-CoA <=> (S)-Hydroxyhexanoyl-CoA. (S)-Hydroxyhexanoyl-CoA <=> trans-Hex-2-enoyl-CoA + H2O (R04749, EC 4.2.1.17). Catalysed by enoyl-CoA hydratase: HTY61_00170, HTY61_14170; 3-hydroxyacyl-CoA dehydrogenase / enoyl-CoA hydratase / 3-hydroxybutyryl-CoA epimerase: HTY61_13170.
23. (S)-Hydroxyhexanoyl-CoA <=> 3-Oxohexanoyl-CoA. (S)-Hydroxyhexanoyl-CoA + NAD+ <=> 3-Oxohexanoyl-CoA + NADH + H+ (R04748, EC 1.1.1.35). Catalysed by 3-hydroxyacyl-CoA dehydrogenase / enoyl-CoA hydratase / 3-hydroxybutyryl-CoA epimerase: HTY61_13170; 3-hydroxyacyl-CoA dehydrogenase: HTY61_02745, HTY61_11455.
24. 3-Oxohexanoyl-CoA <=> Butanoyl-CoA + Acetyl-CoA. Acetyl-CoA + Butanoyl-CoA <=> CoA + 3-Oxohexanoyl-CoA (R01177, EC 2.3.1.9). Catalysed by acetyl-CoA C-acetyltransferase: HTY61_00410, HTY61_07410, HTY61_13160, HTY61_17455.
25. Butanoyl-CoA => Crotonoyl-CoA. Reaction R01175. No gene is listed for this step.
26. Crotonoyl-CoA <=> (S)-3-Hydroxybutanoyl-CoA. (S)-3-Hydroxybutanoyl-CoA <=> Crotonoyl-CoA + H2O (R03026, EC 4.2.1.17). Catalysed by enoyl-CoA hydratase: HTY61_00170, HTY61_14170; 3-hydroxyacyl-CoA dehydrogenase / enoyl-CoA hydratase / 3-hydroxybutyryl-CoA epimerase: HTY61_13170.
27. (S)-3-Hydroxybutanoyl-CoA <=> Acetoacetyl-CoA. (S)-3-Hydroxybutanoyl-CoA + NAD+ <=> Acetoacetyl-CoA + NADH + H+ (R01975, EC 1.1.1.35). Catalysed by 3-hydroxyacyl-CoA dehydrogenase / enoyl-CoA hydratase / 3-hydroxybutyryl-CoA epimerase: HTY61_13170; 3-hydroxyacyl-CoA dehydrogenase: HTY61_02745, HTY61_11455.
28. Acetoacetyl-CoA <=> Acetyl-CoA. 2 Acetyl-CoA <=> CoA + Acetoacetyl-CoA (R00238, EC 2.3.1.9). Catalysed by acetyl-CoA C-acetyltransferase: HTY61_00410, HTY61_07410, HTY61_13160, HTY61_17455.

Further reactions
- Hexadecanoic acid <=> Palmitoyl-CoA. ATP + Hexadecanoic acid + CoA <=> AMP + Palmitoyl-CoA + Diphosphate (R01280, EC 6.2.1.3). Catalysed by long-chain-fatty-acid---CoA ligase: HTY61_00215, HTY61_11960, HTY61_13725.
- (S)-3-Hydroxybutanoyl-CoA <=> (R)-3-Hydroxybutanoyl-CoA (R03276, EC 5.1.2.3). Catalysed by 3-hydroxyacyl-CoA dehydrogenase / enoyl-CoA hydratase / 3-hydroxybutyryl-CoA epimerase: HTY61_13170.
- Acyl-carrier protein + Long-chain fatty acid <=> Long-chain acyl-[acyl-carrier protein]. ATP + Long-chain fatty acid + Acyl-carrier protein <=> AMP + Diphosphate + Long-chain acyl-[acyl-carrier protein] (R01406, EC 6.2.1.20). Catalysed by acyl-[acyl-carrier-protein]-phospholipid O-acyltransferase / long-chain-fatty-acid--[acyl-carrier-protein] ligase: HTY61_08230.
- Glutaryl-CoA => Crotonoyl-CoA. Glutaryl-CoA + FAD <=> FADH2 + Crotonoyl-CoA + CO2 (R02487, EC 1.3.8.6). Catalysed by glutaryl-CoA dehydrogenase: HTY61_03270, HTY61_16960, HTY61_17820.
- Primary alcohol <=> Aldehyde. Primary alcohol + NAD+ <=> Aldehyde + NADH + H+ (R00623, EC 1.1.1.1). Catalysed by S-(hydroxymethyl)glutathione dehydrogenase / alcohol dehydrogenase: HTY61_01025, HTY61_04505.
- Aldehyde <=> Fatty acid. Aldehyde + NAD+ + H2O <=> Fatty acid + NADH + H+ (R00631, EC 1.2.1.3). Catalysed by aldehyde dehydrogenase (NAD+): HTY61_05285, HTY61_07475, HTY61_08405, HTY61_12915, HTY61_14255.
- Oxidized rubredoxin => Reduced rubredoxin. 2 Reduced rubredoxin + NAD+ + H+ <=> 2 Oxidized rubredoxin + NADH (R02000, EC 1.18.1.3). Catalysed by 3-phenylpropionate/trans-cinnamate dioxygenase ferredoxin reductase component: HTY61_10445.

Compounds on the reference map, across all species
CoA; Acetyl-CoA; Aldehyde; Butanoyl-CoA; Palmitoyl-CoA; Fatty acid; Primary alcohol; Acyl-carrier protein; Hexadecanoic acid; Acetoacetyl-CoA; Reduced rubredoxin; Oxidized rubredoxin; Glutarate; Hexadecanal; Glutaryl-CoA; Long-chain fatty acid; 1-Hexadecanol; Crotonoyl-CoA; (S)-3-Hydroxybutanoyl-CoA; Alkane; Lauroyl-CoA; Octanoyl-CoA; Tetradecanoyl-CoA; L-Palmitoylcarnitine; 2-trans-Dodecenoyl-CoA; omega-Hydroxy fatty acid; (R)-3-Hydroxybutanoyl-CoA; alpha-Hydroxy fatty acid; (S)-3-Hydroxyhexadecanoyl-CoA; 3-Oxopalmitoyl-CoA; (S)-3-Hydroxytetradecanoyl-CoA; 3-Oxotetradecanoyl-CoA; (S)-3-Hydroxydodecanoyl-CoA; 3-Oxododecanoyl-CoA; (S)-Hydroxydecanoyl-CoA; 3-Oxodecanoyl-CoA; (S)-3-Hydroxyoctanoyl-CoA; 3-Oxooctanoyl-CoA; (S)-Hydroxyhexanoyl-CoA; 3-Oxohexanoyl-CoA; Hexanoyl-CoA; trans-Hex-2-enoyl-CoA; trans-Hexadec-2-enoyl-CoA; trans-Tetradec-2-enoyl-CoA; Decanoyl-CoA; trans-Dec-2-enoyl-CoA; trans-Oct-2-enoyl-CoA; trans,cis-Lauro-2,6-dienoyl-CoA; cis,cis-3,6-Dodecadienoyl-CoA; Long-chain acyl-[acyl-carrier protein]

Modules complete in this genome
- beta-Oxidation, acyl-CoA synthesis (M00086)

Related pathways
- Citrate cycle (TCA cycle); Fatty acid biosynthesis; Glycerolipid metabolism; Glyoxylate and dicarboxylate metabolism; Butanoate metabolism
